Pathway: Sulfur metabolism - Coturnix japonica (Japanese quail)
KEGG pathway cjo00920
Organism: Coturnix japonica (Japanese quail) (Eukaryotes > Animals > Birds > Galliformes)
The steps and any description are KEGG's general ones. This genome's genes are matched to them by orthology.
Class: Metabolism > Energy metabolism

Reactions:
Sulfate <=> Adenylyl sulfate. ATP + Sulfate <=> Diphosphate + Adenylyl sulfate (R00529, EC 2.7.7.4). Catalysed by 3'-phosphoadenosine 5'-phosphosulfate synthase: PAPSS2 (107315616), PAPSS1 (107313261).
Adenylyl sulfate => 3'-Phosphoadenylyl sulfate. ATP + Adenylyl sulfate <=> ADP + 3'-Phosphoadenylyl sulfate (R00509, EC 2.7.1.25). Catalysed by 3'-phosphoadenosine 5'-phosphosulfate synthase: PAPSS2, PAPSS1.
3'-Phosphoadenylyl sulfate => Adenylyl sulfate. 3'-Phosphoadenylyl sulfate + H2O <=> Adenylyl sulfate + Orthophosphate (R00508, EC 3.1.3.7). Catalysed by 3'(2'), 5'-bisphosphate nucleotidase: BPNT1 (107311015); Golgi-resident PAP phosphatase: BPNT2 (107310195).
Sulfite => Sulfate. Sulfite + Oxygen + H2O <=> Sulfate + Hydrogen peroxide (R00533, EC 1.8.3.1). Catalysed by sulfite oxidase: SUOX (107325750).
Hydrogen sulfide => S-Sulfanylglutathione. Hydrogen sulfide + Glutathione + Quinone <=> S-Sulfanylglutathione + Hydroquinone (R11929, EC 1.8.5.8). Catalysed by eukaryotic sulfide quinone oxidoreductase: SQOR (107318739).
S-Sulfanylglutathione => Sulfite. S-Sulfanylglutathione + Oxygen + H2O <=> Glutathione + Sulfite (R08678, EC 1.13.11.18). Catalysed by sulfur dioxygenase: ETHE1 (107307773).
Methanethiol => Hydrogen sulfide. Methanethiol + Oxygen + H2O <=> Hydrogen sulfide + Formaldehyde + Hydrogen peroxide (R01851, EC 1.8.3.4). Catalysed by methanethiol oxidase: 107324578, 107324579, 107324581.
Thiosulfate => Sulfite. Thiosulfate + Cyanide ion <=> Sulfite + Thiocyanate (R01931, EC 2.8.1.1). Catalysed by thiosulfate/3-mercaptopyruvate sulfurtransferase: MPST (107313797), TST (107313809).
